EMBL GEMs Loktanella koreensis DSM 17925: Folate Metabolism
Organism: Loktanella koreensis DSM 17925
13 reactions and 12 genes.
The model file names no subsystems; reactions are grouped by the subsystem or pathway that their identifiers have in BiGG, VMH, KEGG or MetaCyc, so a group may be only a fragment of its pathway.

reaction | equation | compartment | EC | gene rule | PMID
Glycolaldehyde dehydrogenase | Glycolaldehyde + H2O + NAD+ -> Glycolate + 2 H+ + NADH | cytosol | 1.2.1.21 | WP_089993619.1 or WP_089993916.1 | -
2-amino-4-hydroxy-6-hydroxymethyldihydropteridine diphosphokinase | ATP + 2 Amino 4 hydroxy 6 hydroxymethyl 7 8 dihydropteridine -> AMP + H+ + 2 Amino 4 hydroxy 6 hydroxymethyl 7 8 dihydropteridine diphosphate | cytosol | - | WP_089997102.1 | -
Dihydropteroate synthase | 4-Aminobenzoate + 2 Amino 4 hydroxy 6 hydroxymethyl 7 8 dihydropteridine diphosphate -> Dihydropteroate + Diphosphate | cytosol | 2.5.1.15 | WP_089990038.1 or WP_089997102.1 | -
Methylenetetrahydrofolate dehydrogenase (NADP) | 5,10-Methylenetetrahydrofolate + NADP+ <-> 5,10-Methenyltetrahydrofolate + NADPH | cytosol | 1.5.1.5 | WP_089988954.1 | -
Methenyltetrahydrofolate cyclohydrolase | H2O + 5,10-Methenyltetrahydrofolate <-> 10-Formyltetrahydrofolate + H+ | cytosol | 3.5.4.9 | WP_089988954.1 or WP_089994309.1 | -
Tetrahydrofolate aminomethyltransferase | H2O + 5,10-Methenyltetrahydrofolate -> 5-Formyltetrahydrofolate + H+ | cytosol | 2.1.2.10 | WP_089989696.1 | -
Aminomethyltransferase | 5-Formyltetrahydrofolate + H+ -> H2O + 5,10-Methenyltetrahydrofolate | cytosol | 2.1.2.10 | WP_089992977.1 or WP_089993326.1 or WP_089997066.1 | -
5 formethyltetrahydrofolate cyclo ligase | 5-Formyltetrahydrofolate + ATP -> ADP + 5,10-Methenyltetrahydrofolate + Phosphate | cytosol | 6.3.3.2 | WP_089992977.1 | -
5-Formyltetrahydrofolate | 5-Formyltetrahydrofolate + L-Glutamate + H+ -> 5,6,7,8-Tetrahydrofolate + N-Formyl-L-glutamate | cytosol | 2.1.2.5 | - | -
Formate-tetrahydrofolate ligase | ATP + Formate + 5,6,7,8-Tetrahydrofolate -> 10-Formyltetrahydrofolate + ADP + Phosphate | cytosol | 6.3.4.3 | WP_089994309.1 | -
Methylenetetrahydrofolate dehydrogenase  NAD | 5,10-Methylenetetrahydrofolate + NAD+ -> 5,10-Methenyltetrahydrofolate + NADH | cytosol | 1.5.1.15 | WP_089995578.1 | -
5,10-methylenetetrahydrofolate reductase (NADH) | 2 H+ + 5,10-Methylenetetrahydrofolate + NADH -> 5-Methyltetrahydrofolate + NAD+ | cytosol | 1.5.1.20 | WP_089993116.1 | -
5,10-methylenetetrahydrofolate reductase (NADH) | H+ + 5,10-Methylenetetrahydrofolate + NADH -> 5-Methyltetrahydrofolate + NAD+ | cytosol | 1.5.1.20 | WP_089993116.1 | -

Genes: WP_089990038.1, WP_089997102.1, WP_089992977.1, WP_089993326.1, WP_089997066.1, WP_089994309.1, WP_089993619.1, WP_089993916.1, WP_089988954.1, WP_089995578.1, WP_089993116.1, WP_089989696.1